EMBL GEMs Natronohydrobacter thiooxidans AH01: Methylglyoxal Metabolism
Organism: Natronohydrobacter thiooxidans AH01
5 reactions and 6 genes.
The model file names no subsystems; reactions are grouped by the subsystem or pathway that their identifiers have in BiGG, VMH, KEGG or MetaCyc, so a group may be only a fragment of its pathway.

- H+ + D-Lactaldehyde + Nicotinamide adenine dinucleotide - reduced ⇌ (R)-Propane-1,2-diol + Nicotinamide adenine dinucleotide in the cytosol. Lacaldehyde reductase (R-propane-1,2-diol forming) (EC 1.1.1.77), encoded by WP_071797676.1.
- Dihydroxyacetone phosphate → Methylglyoxal + Phosphate in the cytosol. Methylglyoxal synthase (EC 4.2.3.3), spontaneous (no gene).
- H+ + Methylglyoxal + Nicotinamide adenine dinucleotide phosphate - reduced → Acetol + Nicotinamide adenine dinucleotide phosphate in the cytosol. Aldose reductase (methylglyoxal) (EC 1.1.1.-), encoded by WP_071799374.1.
- Reduced glutathione + Methylglyoxal → (R)-S-Lactoylglutathione in the cytosol. Lactoylglutathione lyase (EC 4.4.1.5), encoded by WP_071795628.1 or WP_071797254.1 or WP_071798081.1.
- H2O + (R)-S-Lactoylglutathione → Reduced glutathione + H+ + D-Lactate in the cytosol. Hydroxyacylglutathione hydrolase (EC 3.1.2.6), encoded by WP_071798688.1.